L-lysine degradation via saccharopine pathway in Sphingomonas melonis TY

Class: Amino-acid degradation. Proteins placed by automatic annotation (unreviewed entries).

Sub-pathway: glutaryl-CoA from L-lysine
Step 6 of 6: dihydrolipoyllysine-residue succinyltransferase (EC 2.3.1.61). Genes: AVM11_02930 (A0A154NDN4)
  N(6)-[(R)-dihydrolipoyl]-L-lysyl-[protein] + succinyl-CoA = N(6)-[(R)-S(8)-succinyldihydrolipoyl]-L-lysyl-[protein] + CoA [RHEA:15213]
